Chorismate biosynthesis in Planktothrix tepida PCC 9214

Class: Metabolic intermediate biosynthesis. Proteins placed by automatic annotation (unreviewed entries).

Sub-pathway: chorismate from D-erythrose 4-phosphate and phosphoenolpyruvate
Step 2 of 7: 3-dehydroquinate synthase (EC 4.2.3.4). Genes: aroB (PL9214720102, A0A1J1LTA8)
  7-phospho-2-dehydro-3-deoxy-D-arabino-heptonate = 3-dehydroquinate + phosphate [RHEA:21968]
Step 3 of 7: 3-dehydroquinate dehydratase (EC 4.2.1.10). Genes: aroQ (PL9214650633, A0A1J1LT59)
  3-dehydroquinate = 3-dehydroshikimate + H2O [RHEA:21096]
Step 5 of 7: shikimate kinase (EC 2.7.1.71). Genes: aroK (PL9214650287, A0A1J1LQI7)
  shikimate + ATP = 3-phosphoshikimate + ADP + H(+) [RHEA:13121]
Step 6 of 7: 3-phosphoshikimate 1-carboxyvinyltransferase (EC 2.5.1.19). Genes: aroA (PL9214520047, A0A1J1LNJ4)
  3-phosphoshikimate + phosphoenolpyruvate = 5-O-(1-carboxyvinyl)-3-phosphoshikimate + phosphate [RHEA:21256]
Step 7 of 7: chorismate synthase (EC 4.2.3.5). Genes: aroC (PL9214650344, A0A1J1LTM3)
  5-O-(1-carboxyvinyl)-3-phosphoshikimate = chorismate + phosphate [RHEA:21020]
